# Ascorbate and aldarate metabolism - Halarchaeum sp. CBA1220
KEGG pathway halr00053
Organism: Halarchaeum sp. CBA1220 (Prokaryotes > Archaea > Methanobacteriota > Halarchaeum)
The steps and any description are KEGG's general ones. This genome's genes are matched to them by orthology.
Class: Metabolism > Carbohydrate metabolism

Reactions
* UDP-glucose => UDP-glucuronate. UDP-glucose + H2O + 2 NAD+ <=> UDP-glucuronate + 2 NADH + 2 H+ (R00286, EC 1.1.1.22). Catalysed by UDPglucose 6-dehydrogenase: EFA46_009390.
* D-Glucuronolactone <=> D-Glucarate. D-Glucuronolactone + NAD+ + 2 H2O <=> D-Glucarate + NADH + H+ (R02957, EC 1.2.1.3). Catalysed by aldehyde dehydrogenase (NAD+): EFA46_011420, EFA46_012920, EFA46_014120.
* 2,5-Dioxopentanoate <=> 2-Oxoglutarate. 2,5-Dioxopentanoate + NADP+ + H2O <=> 2-Oxoglutarate + NADPH + H+ (R00264, EC 1.2.1.26, 1.2.1.3). Catalysed by aldehyde dehydrogenase (NAD+): EFA46_011420, EFA46_012920, EFA46_014120; 2,5-dioxopentanoate dehydrogenase: EFA46_010760.
* 5-Dehydro-4-deoxy-D-glucarate <=> 2-Hydroxy-3-oxopropanoate + Pyruvate. 5-Dehydro-4-deoxy-D-glucarate <=> Pyruvate + 2-Hydroxy-3-oxopropanoate (R02754, EC 4.1.2.20). Catalysed by 2-dehydro-3-deoxyglucarate aldolase: EFA46_011925.
* 2-Hydroxy-3-oxopropanoate + Pyruvate <=> 2-Dehydro-3-deoxy-D-glucarate (R03277, EC 4.1.2.20). Catalysed by 2-dehydro-3-deoxyglucarate aldolase: EFA46_011925.
* 2-Dehydro-3-deoxy-D-xylonate <=> 2,5-Dioxopentanoate. 2-Dehydro-3-deoxy-D-xylonate <=> 2,5-Dioxopentanoate + H2O (R09186, EC 4.2.1.141). Catalysed by 2-dehydro-3-deoxy-D-arabinonate dehydratase: EFA46_010930, EFA46_011065.
* L-Arabinono-1,4-lactone <=> L-Arabinonate. L-Arabinono-1,4-lactone + H2O <=> L-Arabinonate (R02526, EC 3.1.1.15). Catalysed by D-xylono/L-arabinono-1,4-lactonase: EFA46_010645.
* 3-Dehydro-L-gulonate => 3-Dehydro-L-gulonate 6-phosphate. 3-Dehydro-L-gulonate + ATP <=> 3-Dehydro-L-gulonate 6-phosphate + ADP (R07127, EC 2.7.1.53). Catalysed by L-xylulokinase: EFA46_013760.
